Teichoic acid biosynthesis - Streptomyces glycanivorans
KEGG pathway sgly00552
Organism: Streptomyces glycanivorans (Prokaryotes > Bacteria > Actinomycetota > Streptomyces)
Derived from the reference map by orthology, which does not show that the pathway is active here.
Only part of this genome's gene assignments is listed here.
Class: Metabolism > Glycan biosynthesis and metabolism

[Reactions]
  di-trans,poly-cis-Undecaprenyl diphosphate => di-trans,poly-cis-Undecaprenyl phosphate. di-trans,poly-cis-Undecaprenyl diphosphate + H2O <=> di-trans,poly-cis-Undecaprenyl phosphate + Orthophosphate (R05627, EC 3.6.1.27). Catalysed by undecaprenyl-diphosphatase: P8A20_32120.
